Metallosphaera sedula ARS120-2
==============================

Carbohydrate-active enzymes of this genome, by CAZy family (locus or protein name [GenBank protein]).
Taxonomy ID: 43687
Lineage: cellular organisms; Archaea; Thermoproteati; Thermoproteota; Thermoprotei; Sulfolobales; Sulfolobaceae; Metallosphaera
Glycoside Hydrolases (GH) in 6 proteins; GlycosylTransferases (GT) in 21 proteins; Carbohydrate Esterases (CE) in 1 proteins; Carbohydrate-Binding Modules (CBM) in 1 proteins

GH15
  MsedD_1003 [AKV80783.1]
  MsedD_1341 [AKV81072.1]
  MsedD_1440 [AKV81159.1]
GH31
  MsedD_0928 [AKV80721.1]
GH57
  MsedD_1438 [AKV81157.1]
GH133
  MsedD_1441 [AKV81160.1]
GT2
  MsedD_2163 [AKV81777.1]
  MsedD_0662 [AKV80497.1]
  MsedD_1811 [AKV81479.1]
  MsedD_0195 [AKV80091.1]
  MsedD_0371 [AKV80248.1]
  MsedD_1874 [AKV81530.1]
  MsedD_1886 [AKV81537.1]
  MsedD_1860 [AKV81520.1]
GT4
  MsedD_1325 [AKV81059.1]
  MsedD_1614 [AKV81320.1]
  MsedD_1857 [AKV81517.1]
  MsedD_1885 [AKV82122.1]
  MsedD_0135 [AKV80041.1]
  MsedD_1850 [AKV81510.1]
  MsedD_1796 [AKV81470.1]
  MsedD_1876 [AKV81532.1]
  MsedD_1887 [AKV81538.1]
GT5
  MsedD_1437 [AKV82085.1]
GT21
  MsedD_0806 [AKV80618.1]
GT66
  MsedD_1847 [AKV81507.1]
GT115
  MsedD_1607 [AKV81314.1]
CE14
  MsedD_1323 [AKV81057.1]
CBM48
  MsedD_0929 (fragment) [AKV80722.1]